XMP biosynthesis via de novo pathway in Venturia nashicola

Class: Purine metabolism. Proteins placed by automatic annotation (unreviewed entries).

Sub-pathway: XMP from IMP
Step 1 of 1: IMP dehydrogenase (EC 1.1.1.205). Genes: E6O75_ATG06836 (A0A4Z1P5H3)
  IMP + NAD(+) + H2O = XMP + NADH + H(+) [RHEA:11708]
